A KEGG organism pathway
Organism: Paramagnetospirillum magneticum (Prokaryotes > Bacteria > Alphaproteobacteria > Paramagnetospirillum)
Genes are placed on KEGG's reference pathway by orthology. The organism may not use every step.

Reactions
  Daidzin => Daidzein. Daidzin + H2O <=> Daidzein + beta-D-Glucose (R13051, EC 3.2.1.21). Catalysed by beta-glucosidase: amb0219, amb2230.
  Genistin => Genistein. Genistin + H2O <=> Genistein + beta-D-Glucose (R13052, EC 3.2.1.21). Catalysed by beta-glucosidase: amb0219, amb2230.
  Isoquercitrin => Quercetin. Isoquercitrin + H2O <=> Quercetin + beta-D-Glucose (R13065, EC 3.2.1.21). Catalysed by beta-glucosidase: amb0219, amb2230.
  Naringenin 7-O-beta-D-glucoside => Naringenin. Naringenin 7-O-beta-D-glucoside + H2O <=> Naringenin + beta-D-Glucose (R13081, EC 3.2.1.21). Catalysed by beta-glucosidase: amb0219, amb2230.

This pathway is Degradation of flavonoids - Paramagnetospirillum magneticum.
KEGG pathway mag00946
Class: Metabolism > Biosynthesis of other secondary metabolites
